Regulon: Carubv10005229m.g targets (part 1 of 2)
Species: Capsella rubella
Database: PlantRegMap
Method: promoter motif matches that lie in conserved elements or pass the FunTFBS conservation filter

Targets with a functional binding site (FunTFBS) (488):
Carubv10000039m.g, Carubv10000170m.g, Carubv10000217m.g, Carubv10000237m.g, Carubv10000254m.g, Carubv10000376m.g, Carubv10000393m.g, Carubv10000458m.g, Carubv10000649m.g, Carubv10000658m.g, Carubv10000687m.g, Carubv10000689m.g, Carubv10000823m.g, Carubv10000996m.g, Carubv10001004m.g, Carubv10001024m.g, Carubv10001042m.g, Carubv10001086m.g, Carubv10001127m.g, Carubv10001149m.g, Carubv10001174m.g, Carubv10001205m.g, Carubv10001435m.g, Carubv10001479m.g, Carubv10001492m.g,
Carubv10001585m.g, Carubv10001628m.g, Carubv10001638m.g, Carubv10001670m.g, Carubv10001713m.g, Carubv10001715m.g, Carubv10001721m.g, Carubv10001747m.g, Carubv10001932m.g, Carubv10002020m.g, Carubv10002136m.g, Carubv10002184m.g, Carubv10002419m.g, Carubv10002424m.g, Carubv10002441m.g, Carubv10002465m.g, Carubv10002643m.g, Carubv10002774m.g, Carubv10002828m.g, Carubv10002918m.g, Carubv10003051m.g, Carubv10003064m.g, Carubv10003117m.g, Carubv10003152m.g, Carubv10003162m.g,
Carubv10003169m.g, Carubv10003275m.g, Carubv10003322m.g, Carubv10003332m.g, Carubv10003419m.g, Carubv10003486m.g, Carubv10003561m.g, Carubv10003584m.g, Carubv10003725m.g, Carubv10003804m.g, Carubv10003832m.g, Carubv10003876m.g, Carubv10003879m.g, Carubv10003970m.g, Carubv10004122m.g, Carubv10004238m.g, Carubv10004275m.g, Carubv10004368m.g, Carubv10004486m.g, Carubv10004509m.g, Carubv10004553m.g, Carubv10004686m.g, Carubv10004719m.g, Carubv10004844m.g, Carubv10004979m.g,
Carubv10005143m.g, Carubv10005241m.g, Carubv10005300m.g, Carubv10005371m.g, Carubv10005475m.g, Carubv10005526m.g, Carubv10005533m.g, Carubv10005759m.g, Carubv10005809m.g, Carubv10005839m.g, Carubv10005862m.g, Carubv10005959m.g, Carubv10005987m.g, Carubv10006035m.g, Carubv10006037m.g, Carubv10006043m.g, Carubv10006060m.g, Carubv10006092m.g, Carubv10006197m.g, Carubv10006206m.g, Carubv10006449m.g, Carubv10006719m.g, Carubv10006810m.g, Carubv10006830m.g, Carubv10006845m.g,
Carubv10006905m.g, Carubv10007021m.g, Carubv10007035m.g, Carubv10007139m.g, Carubv10007142m.g, Carubv10007148m.g, Carubv10007150m.g, Carubv10007280m.g, Carubv10007329m.g, Carubv10007413m.g, Carubv10007486m.g, Carubv10007592m.g, Carubv10007634m.g, Carubv10007663m.g, Carubv10007691m.g, Carubv10007702m.g, Carubv10007715m.g, Carubv10007773m.g, Carubv10007809m.g, Carubv10008188m.g, Carubv10008222m.g, Carubv10008260m.g, Carubv10008376m.g, Carubv10008453m.g, Carubv10008460m.g,
Carubv10008723m.g, Carubv10008748m.g, Carubv10008771m.g, Carubv10009058m.g, Carubv10009063m.g, Carubv10009142m.g, Carubv10009217m.g, Carubv10009235m.g, Carubv10009249m.g, Carubv10009290m.g, Carubv10009340m.g, Carubv10009581m.g, Carubv10009723m.g, Carubv10009826m.g, Carubv10009878m.g, Carubv10009998m.g, Carubv10009999m.g, Carubv10010281m.g, Carubv10010421m.g, Carubv10010522m.g, Carubv10010540m.g, Carubv10010555m.g, Carubv10010559m.g, Carubv10010570m.g, Carubv10010571m.g,
Carubv10010595m.g, Carubv10010610m.g, Carubv10010766m.g, Carubv10010789m.g, Carubv10010791m.g, Carubv10010881m.g, Carubv10010913m.g, Carubv10010920m.g, Carubv10011055m.g, Carubv10011065m.g, Carubv10011115m.g, Carubv10011124m.g, Carubv10011155m.g, Carubv10011223m.g, Carubv10011251m.g, Carubv10011313m.g, Carubv10011371m.g, Carubv10011468m.g, Carubv10011586m.g, Carubv10011796m.g, Carubv10011811m.g, Carubv10011860m.g, Carubv10011867m.g, Carubv10011881m.g, Carubv10011944m.g,
Carubv10011993m.g, Carubv10012007m.g, Carubv10012025m.g, Carubv10012057m.g, Carubv10012140m.g, Carubv10012159m.g, Carubv10012223m.g, Carubv10012275m.g, Carubv10012327m.g, Carubv10012334m.g, Carubv10012376m.g, Carubv10012377m.g, Carubv10012420m.g, Carubv10012498m.g, Carubv10012545m.g, Carubv10012627m.g, Carubv10012643m.g, Carubv10012661m.g, Carubv10012836m.g, Carubv10012971m.g, Carubv10013008m.g, Carubv10013091m.g, Carubv10013102m.g, Carubv10013183m.g, Carubv10013217m.g,
Carubv10013218m.g, Carubv10013230m.g, Carubv10013252m.g, Carubv10013294m.g, Carubv10013322m.g, Carubv10013404m.g, Carubv10013527m.g, Carubv10013780m.g, Carubv10013815m.g, Carubv10013856m.g, Carubv10014015m.g, Carubv10014123m.g, Carubv10014193m.g, Carubv10014259m.g, Carubv10014325m.g, Carubv10014356m.g, Carubv10014571m.g, Carubv10014716m.g, Carubv10014768m.g, Carubv10014840m.g, Carubv10014927m.g, Carubv10014987m.g, Carubv10015056m.g, Carubv10015134m.g, Carubv10015215m.g,
Carubv10015230m.g, Carubv10015237m.g, Carubv10015255m.g, Carubv10015321m.g, Carubv10015333m.g, Carubv10015352m.g, Carubv10015382m.g, Carubv10015405m.g, Carubv10015444m.g, Carubv10015448m.g, Carubv10015559m.g, Carubv10015574m.g, Carubv10015597m.g, Carubv10015627m.g, Carubv10015646m.g, Carubv10015703m.g, Carubv10015745m.g, Carubv10015752m.g, Carubv10015774m.g, Carubv10015788m.g, Carubv10015828m.g, Carubv10015833m.g, Carubv10015839m.g, Carubv10015843m.g, Carubv10015848m.g,
Carubv10015855m.g, Carubv10015856m.g, Carubv10015922m.g, Carubv10015998m.g, Carubv10016039m.g, Carubv10016049m.g, Carubv10016096m.g, Carubv10016148m.g, Carubv10016169m.g, Carubv10016253m.g, Carubv10016268m.g, Carubv10016359m.g, Carubv10016361m.g, Carubv10016389m.g, Carubv10016414m.g, Carubv10016512m.g, Carubv10016571m.g, Carubv10016661m.g, Carubv10016664m.g, Carubv10017003m.g, Carubv10017033m.g, Carubv10017109m.g, Carubv10017118m.g, Carubv10017131m.g, Carubv10017132m.g,
Carubv10017419m.g, Carubv10017450m.g, Carubv10017469m.g, Carubv10017645m.g, Carubv10017646m.g, Carubv10017716m.g, Carubv10017727m.g, Carubv10017731m.g, Carubv10017766m.g, Carubv10017861m.g, Carubv10017903m.g, Carubv10017941m.g, Carubv10017966m.g, Carubv10018144m.g, Carubv10018275m.g, Carubv10018295m.g, Carubv10018397m.g, Carubv10018417m.g, Carubv10018440m.g, Carubv10018492m.g, Carubv10018527m.g, Carubv10018531m.g, Carubv10018572m.g, Carubv10018618m.g, Carubv10018632m.g,
Carubv10018700m.g, Carubv10018786m.g, Carubv10018788m.g, Carubv10018837m.g, Carubv10018846m.g, Carubv10018870m.g, Carubv10018887m.g, Carubv10018930m.g, Carubv10018986m.g, Carubv10019038m.g, Carubv10019135m.g, Carubv10019137m.g, Carubv10019195m.g, Carubv10019213m.g, Carubv10019246m.g, Carubv10019323m.g, Carubv10019355m.g, Carubv10019401m.g, Carubv10019405m.g, Carubv10019440m.g, Carubv10019482m.g, Carubv10019490m.g, Carubv10019533m.g, Carubv10019538m.g, Carubv10019553m.g,
Carubv10019758m.g, Carubv10019795m.g, Carubv10020105m.g, Carubv10020148m.g, Carubv10020269m.g, Carubv10020528m.g, Carubv10020534m.g, Carubv10020606m.g, Carubv10020655m.g, Carubv10020713m.g, Carubv10020719m.g, Carubv10020723m.g, Carubv10020733m.g, Carubv10020755m.g, Carubv10020756m.g, Carubv10020853m.g, Carubv10021058m.g, Carubv10021099m.g, Carubv10021148m.g, Carubv10021262m.g, Carubv10021266m.g, Carubv10021321m.g, Carubv10021435m.g, Carubv10021491m.g, Carubv10021514m.g,
Carubv10021520m.g, Carubv10021569m.g, Carubv10021648m.g, Carubv10021714m.g, Carubv10021804m.g, Carubv10021823m.g, Carubv10021852m.g, Carubv10021885m.g, Carubv10021932m.g, Carubv10021938m.g, Carubv10022001m.g, Carubv10022021m.g, Carubv10022083m.g, Carubv10022088m.g, Carubv10022096m.g, Carubv10022177m.g, Carubv10022183m.g, Carubv10022243m.g, Carubv10022312m.g, Carubv10022346m.g, Carubv10022410m.g, Carubv10022428m.g, Carubv10022432m.g, Carubv10022533m.g, Carubv10022591m.g,
Carubv10022660m.g, Carubv10022731m.g, Carubv10022801m.g, Carubv10022827m.g, Carubv10022909m.g, Carubv10022937m.g, Carubv10022955m.g, Carubv10023022m.g, Carubv10023099m.g, Carubv10023204m.g, Carubv10023220m.g, Carubv10023262m.g, Carubv10023426m.g, Carubv10023474m.g, Carubv10023524m.g, Carubv10023537m.g, Carubv10023588m.g, Carubv10023594m.g, Carubv10023671m.g, Carubv10023679m.g, Carubv10023691m.g, Carubv10023870m.g, Carubv10023879m.g, Carubv10023957m.g, Carubv10024057m.g,
Carubv10024094m.g, Carubv10024142m.g, Carubv10024155m.g, Carubv10024236m.g, Carubv10024250m.g, Carubv10024325m.g, Carubv10024328m.g, Carubv10024396m.g, Carubv10024536m.g, Carubv10024682m.g, Carubv10024696m.g, Carubv10024711m.g, Carubv10024765m.g, Carubv10024810m.g, Carubv10024876m.g, Carubv10024890m.g, Carubv10025033m.g, Carubv10025047m.g, Carubv10025050m.g, Carubv10025080m.g, Carubv10025130m.g, Carubv10025139m.g, Carubv10025171m.g, Carubv10025183m.g, Carubv10025207m.g,
Carubv10025210m.g, Carubv10025217m.g, Carubv10025368m.g, Carubv10025461m.g, Carubv10025477m.g, Carubv10025496m.g, Carubv10025499m.g, Carubv10025535m.g, Carubv10025554m.g, Carubv10025569m.g, Carubv10025579m.g, Carubv10025588m.g, Carubv10025654m.g, Carubv10025696m.g, Carubv10025734m.g, Carubv10025790m.g, Carubv10025883m.g, Carubv10025932m.g, Carubv10025942m.g, Carubv10025975m.g, Carubv10025981m.g, Carubv10026110m.g, Carubv10026264m.g, Carubv10026270m.g, Carubv10026281m.g,
Carubv10026370m.g, Carubv10026604m.g, Carubv10026711m.g, Carubv10026733m.g, Carubv10026763m.g, Carubv10026784m.g, Carubv10027116m.g, Carubv10027145m.g, Carubv10027216m.g, Carubv10027219m.g, Carubv10027659m.g, Carubv10027679m.g, Carubv10027703m.g, Carubv10027708m.g, Carubv10027752m.g, Carubv10027848m.g, Carubv10027879m.g, Carubv10027943m.g, Carubv10028020m.g, Carubv10028063m.g, Carubv10028114m.g, Carubv10028180m.g, Carubv10028215m.g, Carubv10028227m.g, Carubv10028272m.g,
Carubv10028295m.g, Carubv10028318m.g, Carubv10028321m.g, Carubv10028391m.g, Carubv10028423m.g, Carubv10028453m.g, Carubv10028461m.g, Carubv10028475m.g, Carubv10028564m.g, Carubv10028571m.g, Carubv10028602m.g, Carubv10028664m.g, Carubv10028665m.g

Targets with a motif in a conserved element (1272):
Carubv10000811m.g, Carubv10014509m.g, Carubv10009986m.g, Carubv10011799m.g, Carubv10012722m.g, Carubv10002543m.g, Carubv10009869m.g, Carubv10004034m.g, Carubv10008930m.g, Carubv10008024m.g, Carubv10023929m.g, Carubv10015310m.g, Carubv10020628m.g, Carubv10017620m.g, Carubv10022317m.g, Carubv10020861m.g, Carubv10028616m.g, Carubv10023864m.g, Carubv10015693m.g, Carubv10002381m.g, Carubv10017228m.g, Carubv10012564m.g, Carubv10026978m.g, Carubv10001648m.g, Carubv10023901m.g,
Carubv10023047m.g, Carubv10027720m.g, Carubv10012470m.g, Carubv10003128m.g, Carubv10018919m.g, Carubv10001931m.g, Carubv10008738m.g, Carubv10019117m.g, Carubv10008619m.g, Carubv10004980m.g, Carubv10006658m.g, Carubv10003997m.g, Carubv10027468m.g, Carubv10007249m.g, Carubv10007610m.g, Carubv10003383m.g, Carubv10027890m.g, Carubv10015429m.g, Carubv10006887m.g, Carubv10018436m.g, Carubv10020556m.g, Carubv10011870m.g, Carubv10025655m.g, Carubv10009810m.g, Carubv10009120m.g,
Carubv10012733m.g, Carubv10006207m.g, Carubv10026456m.g, Carubv10015115m.g, Carubv10004006m.g, Carubv10019403m.g, Carubv10017334m.g, Carubv10016005m.g, Carubv10018888m.g, Carubv10024140m.g, Carubv10004987m.g, Carubv10010224m.g, Carubv10028202m.g, Carubv10002567m.g, Carubv10004143m.g, Carubv10011482m.g, Carubv10008001m.g, Carubv10022502m.g, Carubv10015149m.g, Carubv10011730m.g, Carubv10028025m.g, Carubv10014007m.g, Carubv10022236m.g, Carubv10020133m.g, Carubv10001096m.g,
Carubv10018151m.g, Carubv10006395m.g, Carubv10000080m.g, Carubv10003513m.g, Carubv10006213m.g, Carubv10006649m.g, Carubv10010839m.g, Carubv10002217m.g, Carubv10004610m.g, Carubv10022652m.g, Carubv10016059m.g, Carubv10026884m.g, Carubv10007062m.g, Carubv10012916m.g, Carubv10021441m.g, Carubv10010297m.g, Carubv10009453m.g, Carubv10015656m.g, Carubv10013228m.g, Carubv10027824m.g, Carubv10010750m.g, Carubv10011947m.g, Carubv10013250m.g, Carubv10013376m.g, Carubv10004472m.g,
Carubv10023923m.g, Carubv10013219m.g, Carubv10001014m.g, Carubv10015756m.g, Carubv10022368m.g, Carubv10006836m.g, Carubv10016474m.g, Carubv10022979m.g, Carubv10018505m.g, Carubv10025754m.g, Carubv10009746m.g, Carubv10007089m.g, Carubv10010213m.g, Carubv10016067m.g, Carubv10018612m.g, Carubv10024760m.g, Carubv10014812m.g, Carubv10028465m.g, Carubv10023965m.g, Carubv10001771m.g, Carubv10026153m.g, Carubv10009770m.g, Carubv10027896m.g, Carubv10015749m.g, Carubv10027700m.g,
Carubv10003326m.g, Carubv10016780m.g, Carubv10006775m.g, Carubv10007241m.g, Carubv10015217m.g, Carubv10000876m.g, Carubv10003293m.g, Carubv10025189m.g, Carubv10021841m.g, Carubv10016752m.g, Carubv10007792m.g, Carubv10016289m.g, Carubv10013405m.g, Carubv10013038m.g, Carubv10013894m.g, Carubv10028354m.g, Carubv10004196m.g, Carubv10013557m.g, Carubv10017947m.g, Carubv10014227m.g, Carubv10011058m.g, Carubv10007569m.g, Carubv10018713m.g, Carubv10018271m.g, Carubv10010047m.g,
Carubv10002932m.g, Carubv10025840m.g, Carubv10025724m.g, Carubv10026168m.g, Carubv10014328m.g, Carubv10007659m.g, Carubv10011052m.g, Carubv10010364m.g, Carubv10013127m.g, Carubv10006501m.g, Carubv10025313m.g, Carubv10026509m.g, Carubv10017688m.g, Carubv10017647m.g, Carubv10025752m.g, Carubv10014084m.g, Carubv10006443m.g, Carubv10013336m.g, Carubv10009744m.g, Carubv10008456m.g, Carubv10005060m.g, Carubv10017474m.g, Carubv10011044m.g, Carubv10022887m.g, Carubv10019485m.g,
Carubv10016242m.g, Carubv10011762m.g, Carubv10008020m.g, Carubv10006668m.g, Carubv10008113m.g, Carubv10012984m.g, Carubv10008720m.g, Carubv10021601m.g, Carubv10014892m.g, Carubv10025984m.g, Carubv10017476m.g, Carubv10000995m.g, Carubv10001647m.g, Carubv10001967m.g, Carubv10019537m.g, Carubv10019253m.g, Carubv10015104m.g, Carubv10022005m.g, Carubv10009977m.g, Carubv10016444m.g, Carubv10018103m.g, Carubv10003875m.g, Carubv10027109m.g, Carubv10022556m.g, Carubv10024240m.g,
Carubv10019357m.g, Carubv10019298m.g, Carubv10024692m.g, Carubv10023551m.g, Carubv10013777m.g, Carubv10004519m.g, Carubv10012364m.g, Carubv10008867m.g, Carubv10011970m.g, Carubv10025494m.g, Carubv10018843m.g, Carubv10024379m.g, Carubv10009346m.g, Carubv10003609m.g, Carubv10008649m.g, Carubv10025223m.g, Carubv10016975m.g, Carubv10028629m.g, Carubv10004887m.g, Carubv10003095m.g, Carubv10022362m.g, Carubv10004549m.g, Carubv10017007m.g, Carubv10016866m.g, Carubv10003786m.g,
Carubv10004388m.g, Carubv10021177m.g, Carubv10002735m.g, Carubv10012145m.g, Carubv10024996m.g, Carubv10002579m.g, Carubv10005980m.g, Carubv10022535m.g, Carubv10000633m.g, Carubv10011656m.g, Carubv10024689m.g, Carubv10003267m.g, Carubv10015081m.g, Carubv10010564m.g, Carubv10017440m.g, Carubv10006027m.g, Carubv10025491m.g, Carubv10003075m.g, Carubv10001292m.g, Carubv10024844m.g, Carubv10016177m.g, Carubv10015092m.g, Carubv10016753m.g, Carubv10007104m.g, Carubv10028541m.g,
Carubv10025220m.g, Carubv10026096m.g, Carubv10010589m.g, Carubv10000381m.g, Carubv10024204m.g, Carubv10020950m.g, Carubv10024267m.g, Carubv10010333m.g, Carubv10012464m.g, Carubv10000242m.g, Carubv10012520m.g, Carubv10019364m.g, Carubv10023533m.g, Carubv10000321m.g, Carubv10003595m.g, Carubv10011939m.g, Carubv10020354m.g, Carubv10025576m.g, Carubv10023269m.g, Carubv10019080m.g, Carubv10016453m.g, Carubv10012533m.g, Carubv10013260m.g, Carubv10017944m.g, Carubv10025584m.g,
Carubv10015292m.g, Carubv10028382m.g, Carubv10019921m.g, Carubv10004007m.g, Carubv10006215m.g, Carubv10012862m.g, Carubv10002462m.g, Carubv10024484m.g, Carubv10008360m.g, Carubv10022420m.g, Carubv10008781m.g, Carubv10023771m.g, Carubv10016258m.g, Carubv10023621m.g, Carubv10014538m.g, Carubv10006185m.g, Carubv10016280m.g, Carubv10015463m.g, Carubv10010860m.g, Carubv10011903m.g, Carubv10001749m.g, Carubv10005883m.g, Carubv10016023m.g, Carubv10025778m.g, Carubv10013210m.g,
Carubv10003498m.g, Carubv10027995m.g, Carubv10025643m.g, Carubv10020730m.g, Carubv10013729m.g, Carubv10018673m.g, Carubv10019062m.g, Carubv10000087m.g, Carubv10012446m.g, Carubv10015320m.g, Carubv10013156m.g, Carubv10008965m.g, Carubv10004736m.g, Carubv10016536m.g, Carubv10028061m.g, Carubv10018719m.g, Carubv10001018m.g, Carubv10003963m.g, Carubv10011417m.g, Carubv10026160m.g, Carubv10005399m.g, Carubv10022180m.g, Carubv10005699m.g, Carubv10022422m.g, Carubv10020878m.g,
Carubv10012982m.g, Carubv10028306m.g, Carubv10023655m.g, Carubv10002793m.g, Carubv10006619m.g, Carubv10006266m.g, Carubv10011423m.g, Carubv10005790m.g, Carubv10004112m.g, Carubv10009415m.g, Carubv10020181m.g, Carubv10025510m.g, Carubv10018670m.g, Carubv10004830m.g, Carubv10013663m.g, Carubv10023015m.g, Carubv10005638m.g, Carubv10017902m.g, Carubv10000143m.g, Carubv10023439m.g, Carubv10013443m.g, Carubv10001437m.g, Carubv10027986m.g, Carubv10014157m.g, Carubv10017508m.g,
Carubv10024440m.g, Carubv10027290m.g, Carubv10019783m.g, Carubv10025853m.g, Carubv10005453m.g, Carubv10003763m.g, Carubv10020093m.g, Carubv10021633m.g, Carubv10001382m.g, Carubv10000481m.g, Carubv10021692m.g, Carubv10010349m.g, Carubv10018002m.g, Carubv10006275m.g, Carubv10008088m.g, Carubv10024892m.g, Carubv10007365m.g, Carubv10019957m.g, Carubv10003787m.g, Carubv10007410m.g, Carubv10007468m.g, Carubv10011256m.g, Carubv10019591m.g, Carubv10026599m.g, Carubv10021388m.g,
Carubv10016228m.g, Carubv10011954m.g, Carubv10028313m.g, Carubv10021593m.g, Carubv10002670m.g, Carubv10013897m.g, Carubv10011435m.g, Carubv10012006m.g, Carubv10004237m.g, Carubv10006348m.g, Carubv10003744m.g, Carubv10011195m.g, Carubv10003433m.g, Carubv10008948m.g, Carubv10002751m.g, Carubv10018685m.g, Carubv10011438m.g, Carubv10025350m.g, Carubv10007191m.g, Carubv10018244m.g, Carubv10018248m.g, Carubv10020793m.g, Carubv10008507m.g, Carubv10020588m.g, Carubv10006072m.g
